Arginine biosynthesis in Furfurilactobacillus rossiae L1

Genome GCF_013394005.1 (Bacilli); 5 of 12 orthologous groups present.

- ArgA, N-acetylglutamate synthase (COG1246; EC 2.3.1.1): LROSL1_RS01350 (WP_178913469.1, 169 aa)
  L-glutamate + acetyl-CoA = N-acetyl-L-glutamate + CoA + H(+)
- ArgE, Acetylornithine deacetylase (COG0624; EC 3.5.1.16): LROSL1_RS05195 (WP_178913950.1, 471 aa), LROSL1_RS07475 (WP_178914219.1, 381 aa), LROSL1_RS08550 (WP_178914360.1, 380 aa)
  N(2)-acetyl-L-ornithine + H2O = L-ornithine + acetate
- CarA, Carbamoylphosphate synthase small subunit (COG0505; EC 6.3.5.5): LROSL1_RS00665 (WP_178913366.1, 361 aa), LROSL1_RS06580 (WP_017261839.1, 359 aa)
  hydrogencarbonate + L-glutamine + 2 ATP + H2O = carbamoyl phosphate + L-glutamate + 2 ADP + phosphate + 2 H(+)
- CarB, Carbamoylphosphate synthase large subunit (COG0458; EC 6.3.5.5): LROSL1_RS00670 (WP_178913367.1, 1058 aa), LROSL1_RS06585 (WP_017261840.1, 862 aa)
  hydrogencarbonate + L-glutamine + 2 ATP + H2O = carbamoyl phosphate + L-glutamate + 2 ADP + phosphate + 2 H(+)
- ArgF, Ornithine carbamoyltransferase (COG0078; EC 2.1.3.3): LROSL1_RS07910 (WP_178914280.1, 345 aa), LROSL1_RS08015 (WP_017262955.1, 345 aa)
  carbamoyl phosphate + L-ornithine = L-citrulline + phosphate + H(+)
Not found in this genome: ArgJ (COG1364), ArgB (COG0548), ArgC (COG0002), ArgD (COG0160), ArgD (COG4992), ArgG (COG0137), ArgH (COG0165)
